A KEGG organism pathway
Organism: Rhopalosiphum maidis (corn leaf aphid) (Eukaryotes > Animals > Insects > other Insecta)
Derived from the reference map by orthology, which does not show that the pathway is active here.

Interactions and regulation (reference wiring, genes placed by orthology)
  Key: -> activation, -| inhibition, => induced expression, =| repressed expression, --- binding, -+- dissociation, ..> indirect effect, -/- lost interaction, ... state change.
  aos/113551427 [AOS] -| Egfr
  Egfr -> drk
  113548089 [SOS]/113552274 [SOS] --- drk
  Ras85D --- drk
  Ras85D -> 113549510 [BRAF]
  113549510 [BRAF] phosphorylates Dsor1
  Dsor1 phosphorylates rl
  rl phosphorylates 113557281 [ETS1]
  rl -| 113561132 [ETV6_7]
  113557281 [ETS1] -| 113554816 [BR-C]

Genes
  Egfr (113550916): epidermal growth factor receptor isoform X1 [K04361; EC 2.7.10.1]
  drk (113551873): protein enhancer of sevenless 2B [K04364]
  113548089: protein son of sevenless-like [K03099]
  113552274: uncharacterized protein LOC113552274 [K03099]
  Ras85D (113559085): GTPase HRas [K07827]
  113549510: raf homolog serine/threonine-protein kinase Raf isoform X1 [K04365; EC 2.7.11.1]
  Dsor1 (113560464): dual specificity mitogen-activated protein kinase kinase dSOR1 [K04368; EC 2.7.12.2]
  rl (113551251): mitogen-activated protein kinase 1 [K04371; EC 2.7.11.24]
  113561132: ets DNA-binding protein pokkuri-like isoform X1 [K03211]
  113557281: ETS-like protein pointed [K02678]
  113554816: broad-complex core protein isoforms 1/2/3/4/5-like isoform X1 [K02174]
  113551427: protein giant-lens-like [K02104]
  aos (113560735): protein giant-lens [K02104]
  N (113548322): neurogenic locus Notch protein isoform X1 [K02599]
  113550974: beta-1,4-mannosyltransferase egh [K02359; EC 2.4.1.-]
  113553214: beta-1,3-galactosyltransferase brn-like [K02175; EC 2.4.1.62, 2.4.1.-]
  orb (113548188): cytoplasmic polyadenylation element-binding protein 1 isoform X1 [K02602]
  orb2 (113560556): cytoplasmic polyadenylation element-binding protein 2 isoform X1 [K02602]
  113556584: LOW QUALITY PROTEIN: piwi-like protein Siwi [K02156]
  113558142: piwi-like protein Siwi [K02156]
  113559455: piwi-like protein Ago3 isoform X1 [K02156]
  113549303: piwi-like protein Siwi [K02156]
  113556025: piwi-like protein Siwi [K02156]
  113558350: uncharacterized protein LOC113558350 [K02156]
  113553930: piwi-like protein Siwi isoform X1 [K02156]
  113559982: piwi-like protein Siwi [K02156]
  113551945: RNA-binding protein squid-like [K03102]
  113554461: RNA-binding protein squid-like isoform X1 [K03102]
  113554462: RNA-binding protein squid-like isoform X1 [K03102]
  113560339: CUGBP Elav-like family member 1 isoform X1 [K02177]
  113553995: protein cappuccino-like [K02184]
  spir (113553031): protein spire homolog 1 isoform X1 [K02098]

Name of this pathway: Dorso-ventral axis formation - Rhopalosiphum maidis (corn leaf aphid)
KEGG pathway rmd04320
Class: Organismal Systems > Development and regeneration
